Pathway: Carbon fixation in photosynthetic organisms - Metabacillus rhizosphaerae
KEGG pathway mrl00710
Organism: Metabacillus rhizosphaerae (Prokaryotes > Bacteria > Bacilli > Metabacillus)
The steps and any description are KEGG's general ones. This genome's genes are matched to them by orthology.
Class: Metabolism > Energy metabolism

CAM (Crassulacean acid metabolism), dark (module M00168, complete in this genome):
1) Phosphoenolpyruvate + CO2 => Oxaloacetate. Orthophosphate + Oxaloacetate <=> H2O + Phosphoenolpyruvate + CO2 (R00345, EC 4.1.1.31). Catalysed by phosphoenolpyruvate carboxylase: ppc (WCV66_23440).
2) Oxaloacetate => (S)-Malate. (S)-Malate + NAD+ <=> Oxaloacetate + NADH + H+ (R00342, EC 1.1.1.37). Catalysed by malate dehydrogenase: mdh (WCV66_10715).

Reductive pentose phosphate cycle (Calvin cycle) (module M00165, partly present):
1) CO2 + D-Ribulose 1,5-bisphosphate => 3-Phospho-D-glycerate. Reaction R00024. No gene is listed for this step.
2) 3-Phospho-D-glycerate => 3-Phospho-D-glyceroyl phosphate. ATP + 3-Phospho-D-glycerate <=> ADP + 3-Phospho-D-glyceroyl phosphate (R01512, EC 2.7.2.3). Catalysed by phosphoglycerate kinase: WCV66_06675.
3) 3-Phospho-D-glyceroyl phosphate => D-Glyceraldehyde 3-phosphate. D-Glyceraldehyde 3-phosphate + Orthophosphate + NAD+ <=> 3-Phospho-D-glyceroyl phosphate + NADH + H+ (R01061, EC 1.2.1.12, 1.2.1.59). Catalysed by glyceraldehyde 3-phosphate dehydrogenase (phosphorylating): gap (WCV66_06670); glyceraldehyde-3-phosphate dehydrogenase (NAD(P)+) (phosphorylating): WCV66_10765. Alternatively: D-Glyceraldehyde 3-phosphate + Orthophosphate + NADP+ <=> 3-Phospho-D-glyceroyl phosphate + NADPH + H+ (R01063, EC 1.2.1.59). Catalysed by glyceraldehyde-3-phosphate dehydrogenase (NAD(P)+) (phosphorylating): WCV66_10765.
4) D-Glyceraldehyde 3-phosphate <=> Glycerone phosphate (R01015, EC 5.3.1.1). Catalysed by triosephosphate isomerase (TIM): tpiA (WCV66_06680).
5) D-Glyceraldehyde 3-phosphate + Glycerone phosphate => D-Fructose 1,6-bisphosphate. D-Fructose 1,6-bisphosphate <=> Glycerone phosphate + D-Glyceraldehyde 3-phosphate (R01068, EC 4.1.2.13). Catalysed by fructose-bisphosphate aldolase, class II: WCV66_04660, WCV66_06940.
6) D-Fructose 1,6-bisphosphate => D-Fructose 6-phosphate. D-Fructose 1,6-bisphosphate + H2O <=> D-Fructose 6-phosphate + Orthophosphate (R00762, EC 3.1.3.11). Catalysed by fructose-1,6-bisphosphatase III: fbp (WCV66_16075).
7) D-Fructose 6-phosphate + D-Glyceraldehyde 3-phosphate <=> D-Erythrose 4-phosphate + D-Xylulose 5-phosphate (R01067, EC 2.2.1.1). Catalysed by transketolase: tkt (WCV66_07450), WCV66_23940, WCV66_23945.
8) D-Erythrose 4-phosphate + Glycerone phosphate => Sedoheptulose 1,7-bisphosphate. Sedoheptulose 1,7-bisphosphate <=> Glycerone phosphate + D-Erythrose 4-phosphate (R01829, EC 4.1.2.13). Catalysed by fructose-bisphosphate aldolase, class II: WCV66_04660, WCV66_06940.
9) From the product of step 7: D-Erythrose 4-phosphate + D-Fructose 6-phosphate => Sedoheptulose 7-phosphate + D-Glyceraldehyde 3-phosphate. Reaction R08575. No gene is listed for this step.
10) From the product of step 8: Sedoheptulose 1,7-bisphosphate => Sedoheptulose 7-phosphate. Reaction R01845. No gene is listed for this step.
11) Sedoheptulose 7-phosphate + D-Glyceraldehyde 3-phosphate <=> D-Ribose 5-phosphate + D-Xylulose 5-phosphate (R01641, EC 2.2.1.1). Catalysed by transketolase: tkt, WCV66_23940, WCV66_23945.
12) D-Ribose 5-phosphate <=> D-Ribulose 5-phosphate (R01056, EC 5.3.1.6). Catalysed by ribose 5-phosphate isomerase A: rpiA (WCV66_15925); ribose 5-phosphate isomerase B: rpiB (WCV66_04795), rpiB (WCV66_17100), rpiB (WCV66_23920).
13) From the product of step 11: D-Xylulose 5-phosphate => D-Ribulose 5-phosphate. D-Ribulose 5-phosphate <=> D-Xylulose 5-phosphate (R01529, EC 5.1.3.1). Catalysed by ribulose-phosphate 3-epimerase: rpe (WCV66_20020).
14) D-Ribulose 5-phosphate => D-Ribulose 1,5-bisphosphate. Reaction R01523. No gene is listed for this step.

Further reactions:
Oxaloacetate => Phosphoenolpyruvate. ATP + Oxaloacetate <=> ADP + Phosphoenolpyruvate + CO2 (R00341, EC 4.1.1.49). Catalysed by phosphoenolpyruvate carboxykinase (ATP): pckA (WCV66_10100).

Modules complete in this genome:
CAM (Crassulacean acid metabolism), dark (M00168)
